NAD(+) biosynthesis in Winogradskyella jejuensis

Class: Cofactor biosynthesis. Proteins placed by automatic annotation (unreviewed entries).

Sub-pathway: iminoaspartate from L-aspartate (oxidase route)
Step 1 of 1: L-aspartate oxidase (EC 1.4.3.16). Genes: SAMN05444148_0436 (A0A1M5KUE7)
  L-aspartate + O2 = iminosuccinate + H2O2 [RHEA:25876]

Sub-pathway: quinolinate from L-kynurenine
Step 1 of 3: kynurenine 3-monooxygenase (EC 1.14.13.9). Genes: kmo (SAMN05444148_0504, A0A1M5L2R5)
  L-kynurenine + NADPH + O2 + H(+) = 3-hydroxy-L-kynurenine + NADP(+) + H2O [RHEA:20545]
Step 2 of 3: kynureninase (EC 3.7.1.3). Genes: kynU (SAMN05444148_0503, A0A1M5L446)
  3-hydroxy-L-kynurenine + H2O = 3-hydroxyanthranilate + L-alanine + H(+) [RHEA:25143]
  L-kynurenine + H2O = anthranilate + L-alanine + H(+) [RHEA:16813]
Step 3 of 3: 3-hydroxyanthranilate 3,4-dioxygenase (EC 1.13.11.6). Genes: nbaC (SAMN05444148_0509, A0A1M5L2Z1)
  3-hydroxyanthranilate + O2 = (2Z,4Z)-2-amino-3-carboxymuconate 6-semialdehyde [RHEA:17953]

Sub-pathway: quinolinate from iminoaspartate
Step 1 of 1: quinolinate synthase (EC 2.5.1.72). Genes: nadA (SAMN05444148_0437, A0A1M5KUD9)
  iminosuccinate + dihydroxyacetone phosphate = quinolinate + phosphate + 2 H2O + H(+) [RHEA:25888]

Sub-pathway: nicotinate D-ribonucleotide from quinolinate
Step 1 of 1: nicotinate-nucleotide diphosphorylase (carboxylating) (EC 2.4.2.19). Genes: SAMN05444148_2738 (A0A1M5VM29)
  nicotinate beta-D-ribonucleotide + CO2 + diphosphate = quinolinate + 5-phospho-alpha-D-ribose 1-diphosphate + 2 H(+) [RHEA:12733]

Sub-pathway: deamido-NAD(+) from nicotinate D-ribonucleotide
Step 1 of 1: nicotinate-nucleotide adenylyltransferase (EC 2.7.7.18). Genes: nadD (SAMN05444148_0833, A0A1M5M9T9)
  nicotinate beta-D-ribonucleotide + ATP + H(+) = deamido-NAD(+) + diphosphate [RHEA:22860]

Sub-pathway: NAD(+) from deamido-NAD(+) (ammonia route)
Step 1 of 1: NAD(+) synthase (EC 6.3.1.5). Genes: SAMN05444148_1502 (A0A1M5PIR2)
  deamido-NAD(+) + NH4(+) + ATP = AMP + diphosphate + NAD(+) + H(+) [RHEA:21188]
